Chromatin organisation > nucleosome remodeling > ISWI chromatin remodeling complexes > ISWI-CDD complex > component DDW
Oryza brachyantha, MapMan bin assignment (PLAZA 5.0)

Identifier: 12.4.2.4.2
Parent bin: Chromatin organisation > nucleosome remodeling > ISWI chromatin remodeling complexes > ISWI-CDD complex

Genes assigned to this bin (2):
- LOC102716655 (DDT domain-containing protein DDB_G0282237-like)
- OB04G20710
